N-acetylneuraminate degradation in Hippolais icterina

Class: Amino-sugar metabolism. Proteins placed by automatic annotation (unreviewed entries).

Sub-pathway: D-fructose 6-phosphate from N-acetylneuraminate
Step 4 of 5: N-acetylglucosamine-6-phosphate deacetylase (EC 3.5.1.25). Genes: Amdhd2 (HIPICT_R06980, A0A7L2M1S7)
  N-acetyl-D-glucosamine 6-phosphate + H2O = D-glucosamine 6-phosphate + acetate [RHEA:22936]
